L-leucine biosynthesis in Hoyosella altamirensis

Class: Amino-acid biosynthesis. Proteins placed by automatic annotation (unreviewed entries).

Sub-pathway: L-leucine from 3-methyl-2-oxobutanoate
Step 1 of 4: 2-isopropylmalate synthase (EC 2.3.3.13). Genes: leuA (FHU29_002310, A0A839RPN2)
  3-methyl-2-oxobutanoate + acetyl-CoA + H2O = (2S)-2-isopropylmalate + CoA + H(+) [RHEA:21524]
Step 2 of 4: 3-isopropylmalate dehydratase (EC 4.2.1.33). Genes: leuC (FHU29_000666, A0A839RHJ8), leuD (FHU29_000667, A0A839RJG9)
  (2R,3S)-3-isopropylmalate = (2S)-2-isopropylmalate [RHEA:32287]
Step 3 of 4: 3-isopropylmalate dehydrogenase (EC 1.1.1.85). Genes: leuB (FHU29_000661, A0A839RIL6)
  (2R,3S)-3-isopropylmalate + NAD(+) = 4-methyl-2-oxopentanoate + CO2 + NADH [RHEA:32271]
Step 4 of 4: branched-chain-amino-acid transaminase (EC 2.6.1.42). Genes: FHU29_003396 (A0A839RRE2)
  L-isoleucine + 2-oxoglutarate = (S)-3-methyl-2-oxopentanoate + L-glutamate [RHEA:24801]
  L-valine + 2-oxoglutarate = 3-methyl-2-oxobutanoate + L-glutamate [RHEA:24813]
  L-leucine + 2-oxoglutarate = 4-methyl-2-oxopentanoate + L-glutamate [RHEA:18321]
